Pathway: Teichoic acid biosynthesis - Hyphomicrobium denitrificans ATCC 51888
KEGG pathway hdn00552
Organism: Hyphomicrobium denitrificans ATCC 51888 (Prokaryotes > Bacteria > Alphaproteobacteria > Hyphomicrobium)
Derived from the reference map by orthology, which does not show that the pathway is active here.
Class: Metabolism > Glycan biosynthesis and metabolism

[Reactions]
- di-trans,poly-cis-Undecaprenyl diphosphate => di-trans,poly-cis-Undecaprenyl phosphate. di-trans,poly-cis-Undecaprenyl diphosphate + H2O <=> di-trans,poly-cis-Undecaprenyl phosphate + Orthophosphate (R05627, EC 3.6.1.27). Catalysed by undecaprenyl-diphosphatase: Hden_0394.
- UDP-N-acetyl-alpha-D-glucosamine => UDP-2-acetamido-4-dehydro-2,6-dideoxyglucose. UDP-N-acetyl-alpha-D-glucosamine <=> UDP-2-acetamido-4-dehydro-2,6-dideoxyglucose + H2O (R10266, EC 4.2.1.135). Catalysed by UDP-N-acetylglucosamine 4,6-dehydratase: Hden_0105.
